# Pantothenate and CoA biosynthesis - Ningiella algicola
KEGG pathway nix00770
Organism: Ningiella algicola (Prokaryotes > Bacteria > other Gammaproteobacteria > Ningiella)
The steps and any description are KEGG's general ones. This genome's genes are matched to them by orthology.
Only part of this genome's gene assignments is listed here.
Class: Metabolism > Metabolism of cofactors and vitamins

## Reactions
* Pantetheine 4'-phosphate <=> Dephospho-CoA. Dephospho-CoA + H2O <=> Pantetheine 4'-phosphate + AMP (R03036, EC 3.6.1.9). Catalysed by nucleoside triphosphate diphosphatase: mazG (PN836_001000).
